Organism: Roseivivax isoporae LMG 25204. Proteins placed by automatic annotation (unreviewed entries).

Sub-pathway: 5-aminolevulinate from glycine
Step 1 of 1: 5-aminolevulinate synthase (EC 2.3.1.37). Genes: RISW2_02770 (X7F8R7), RISW2_22570 (X7FC51)
  succinyl-CoA + glycine + H(+) = 5-aminolevulinate + CO2 + CoA [RHEA:12921]

Sub-pathway: coproporphyrinogen-III from 5-aminolevulinate
Step 1 of 4: porphobilinogen synthase (EC 4.2.1.24). Genes: RISW2_02850 (X7F8T1)
  2 5-aminolevulinate = porphobilinogen + 2 H2O + H(+) [RHEA:24064]
Step 2 of 4: hydroxymethylbilane synthase (EC 2.5.1.61). Genes: hemC (RISW2_19565, X7FCS0)
  4 porphobilinogen + H2O = hydroxymethylbilane + 4 NH4(+) [RHEA:13185]
Step 4 of 4: uroporphyrinogen decarboxylase (EC 4.1.1.37). Genes: hemE (RISW2_19560, X7FAV6)
  uroporphyrinogen III + 4 H(+) = coproporphyrinogen III + 4 CO2 [RHEA:19865]

Sub-pathway: protoporphyrinogen-IX from coproporphyrinogen-III (AdoMet route)
Step 1 of 1: coproporphyrinogen dehydrogenase (EC 1.3.98.3). Genes: RISW2_05180 (X7F6Z6)
  coproporphyrinogen III + 2 S-adenosyl-L-methionine = protoporphyrinogen IX + 2 5'-deoxyadenosine + 2 L-methionine + 2 CO2 [RHEA:15425]

Sub-pathway: protoporphyrin-IX from protoporphyrinogen-IX
Step 1 of 1. Genes: RISW2_11215 (X7F4B3)
  protoporphyrinogen IX + 3 A = protoporphyrin IX + 3 AH2 [RHEA:62000]

Pathway: protoporphyrin-IX biosynthesis (porphyrin-containing compound metabolism) in Roseivivax isoporae LMG 25204.
